Organism: Flavobacterium caseinilyticum. Proteins placed by automatic annotation (unreviewed entries).

Sub-pathway: D-alanine from L-alanine
Step 1 of 1: alanine racemase (EC 5.1.1.1). Genes: E0F89_09505 (A0A4R5AYW4)
  L-alanine = D-alanine [RHEA:20249]

Pathway: D-alanine biosynthesis (amino-acid biosynthesis) in Flavobacterium caseinilyticum.
